L-leucine biosynthesis

Organism: Tarenaya hassleriana
Source: SpiderflowerCyc enzyme list, placed on PMN pathways by enzyme name (computationally predicted pathway/genome database)

Reaction steps:
1. acetyl-CoA + 3-methyl-2-oxobutanoate + H2O => (2S)-2-isopropylmalate + coenzyme A + H+ (EC 2.3.3.13; 2-ISOPROPYLMALATESYN-RXN)
   enzyme: 2-isopropylmalate synthase, encoded by LOC104813896, LOC104818358, LOC104818365, LOC104818520, LOC104809691
2. (2S)-2-isopropylmalate <=> 2-isopropylmaleate + H2O (EC 4.2.1.33; 3-ISOPROPYLMALISOM-RXN)
   enzyme: (2S)-2-isopropylmalate hydro-lyase (2-isopropylmaleate-forming), encoded by LOC104821631, LOC104824129, LOC104803472, LOC104808742
3. 2-isopropylmaleate + H2O <=> (2R,3S)-3-isopropylmalate (EC 4.2.1.33; RXN-8991)
   enzyme: 3-isopropylmalate dehydratase, encoded by LOC104821631, LOC104824129, LOC104803472, LOC104808742
4. (2R,3S)-3-isopropylmalate + NAD+ => (2S)-2-isopropyl-3-oxosuccinate + NADH + H+ (EC 1.1.1.85; 3-ISOPROPYLMALDEHYDROG-RXN)
   enzyme: 3-isopropylmalate dehydrogenase, encoded by LOC104812454, LOC104813313, LOC104808191
5. H+ + (2S)-2-isopropyl-3-oxosuccinate => 4-methyl-2-oxopentanoate + CO2 (RXN-7800; spontaneous)
6. L-glutamate + 4-methyl-2-oxopentanoate <=> L-leucine + 2-oxoglutarate (EC 2.6.1.6, 2.6.1.42; BRANCHED-CHAINAMINOTRANSFERLEU-RXN)
   enzyme: leucine transaminase, encoded by LOC104816769, LOC104820011, LOC104821218, LOC104822161, LOC104798381, LOC104822981, LOC104801908, LOC104826506, LOC104802808, LOC104808469, LOC104809038

Genes (23): LOC104813896, LOC104818358, LOC104818365, LOC104818520, LOC104809691, LOC104821631, LOC104824129, LOC104803472, LOC104808742, LOC104812454, LOC104813313, LOC104808191, LOC104816769, LOC104820011, LOC104821218, LOC104822161, LOC104798381, LOC104822981, LOC104801908, LOC104826506, LOC104802808, LOC104808469, LOC104809038

Identifier: LEUSYN-PWY
Pathway class: L-leucine Biosynthesis
Part of: superpathway of branched chain amino acid biosynthesis
Linked pathways: 3-methyl-2-oxobutanoate -> L-valine biosynthesis
Evidence in the reference record: experimental

Summary (from the reference record of this pathway):
All three branched-chain amino acids, leucine, isoleucine and valine, are essential amino acids, which human and animals must obtain from their diet. The biosynthesis pathways in plants are largely inferred from microbial pathways. Valine and leucine are both derived from pyruvate. Their biosynthesis shares the same initial steps. On the other hand, isoleucine is derived from threonine. However, the isoleucine biosynthesis pathway is almost parallel to valine biosynthesis, except for its first step which involves a threonine deaminase. These two pathways share four common enzymes, each enzyme has dual substrate specificity. Many steps in the branched-chain amino acid biosynthesis pathways are commercially significant targets for herbicides. They include threonine deaminase, acetolactate synthase, and ketol-acid reductoisomerase. This pathway occurs in plastids.
